Pentose and glucuronate interconversions - Nymphaea colorata (blue-petal water lily)
KEGG pathway ncol00040
Organism: Nymphaea colorata (blue-petal water lily) (Eukaryotes > Plants > Basal angiosperms > Water-lily family)
Genes are placed on KEGG's reference pathway by orthology. The organism may not use every step.
Class: Metabolism > Carbohydrate metabolism

## Pectin degradation (module M00081, complete in this genome)
1. Pectin => Pectate. Pectin + n H2O <=> n Methanol + Pectate (R02362, EC 3.1.1.11). Catalysed by pectinesterase: 116261864, 116261875, 116262147, 116262421, 116262591, 116262673, 116262698, 116262699, 116262700, 116262701, 116262702, 116262799, 116262847, 116262879, 116263029, 116263569, 116264158, 116253889, 116253916, 116253921, 116253937, 116253944, 116253947, 116253962, 116253997, 116254091, 116254185, 116254187, 116254188, 116254189, 116264631, 116264734, 116264937, 116254478, 116254529, 116254530, 116254531, 116254600, 116254618, 116254656, 116254717, 116254718, 116254736, 116254936, 116255149, 116255155, 116256325, 116259128, 116248289, 116248487, 116259405.
2. Pectate => Digalacturonate. Pectate + H2O <=> Digalacturonate + Pectate (R02360, EC 3.2.1.15). Catalysed by polygalacturonase: 116251025, 116251188, 116251209, 116251266, 116252456, 116252489, 116252578, 116252585, 116252594, 116264621, 116264714, 116264777, 116245482, 116255918, 116245722, 116246054, 116258854.
3. Digalacturonate => D-Galacturonate. Digalacturonate + H2O <=> 2 D-Galacturonate (R07413, EC 3.2.1.67). Catalysed by galacturan 1,4-alpha-galacturonidase: 116252089, 116263528, 116263997, 116264746, 116255641, 116255676, 116256331, 116256635, 116257890.

## UDP-GlcA biosynthesis, myo-inositol => GlcA => UDP-GlcA (module M00994, complete in this genome)
1. myo-Inositol => D-Glucuronate. myo-Inositol + Oxygen <=> D-Glucuronate + H2O (R01184, EC 1.13.99.1). Catalysed by inositol oxygenase: 116246329.
2. D-Glucuronate <=> D-Glucuronate 1-phosphate. ATP + D-Glucuronate <=> ADP + D-Glucuronate 1-phosphate (R01476, EC 2.7.1.43). Catalysed by glucuronokinase: 116254066.
3. D-Glucuronate 1-phosphate <=> UDP-glucuronate. UTP + D-Glucuronate 1-phosphate <=> Diphosphate + UDP-glucuronate (R01381, EC 2.7.7.64). Catalysed by UDP-sugar pyrophosphorylase: 116261024.

## Further reactions
UDP-glucose <=> UDP-glucuronate. UDP-glucose + H2O + 2 NAD+ <=> UDP-glucuronate + 2 NADH + 2 H+ (R00286, EC 1.1.1.22). Catalysed by UDPglucose 6-dehydrogenase: 116257312, 116257674, 116259028.
D-Glucuronate <=> L-Gulonate. L-Gulonate + NADP+ <=> D-Glucuronate + NADPH + H+ (R01481, EC 1.1.1.2). Catalysed by alcohol dehydrogenase (NADP+): 116262933, 116254323, 116255002.
Xylitol <=> D-Xylulose. Xylitol + NAD+ <=> D-Xylulose + NADH + H+ (R01896, EC 1.1.1.14). Catalysed by L-iditol 2-dehydrogenase: 116260847, 116260926.
D-Xylulose <=> D-Xylulose 5-phosphate. ATP + D-Xylulose <=> ADP + D-Xylulose 5-phosphate (R01639, EC 2.7.1.17). Catalysed by xylulokinase: 116251653.
D-Glucose 1-phosphate => UDP-glucose. UTP + D-Glucose 1-phosphate <=> Diphosphate + UDP-glucose (R00289, EC 2.7.7.64, 2.7.7.9). Catalysed by UTP--glucose-1-phosphate uridylyltransferase: 116261202; UDP-sugar pyrophosphorylase: 116261024.
D-Xylose <=> D-Xylulose (R01432, EC 5.3.1.5). Catalysed by xylose isomerase: 116257420.
Pectate => D-Galacturonate. Pectate + H2O <=> D-Galacturonate + Pectate (R01982, EC 3.2.1.15, 3.2.1.67). Catalysed by polygalacturonase: 116251025, 116251188, 116251209, 116251266, 116252456, 116252489, 116252578, 116252585, 116252594, 116264621, 116264714, 116264777, 116245482, 116255918, 116245722, 116246054, 116258854; galacturan 1,4-alpha-galacturonidase: 116252089, 116263528, 116263997, 116264746, 116255641, 116255676, 116256331, 116256635, 116257890.
Pectate => 4-(4-Deoxy-alpha-D-gluc-4-enuronosyl)-D-galacturonate. Pectate <=> 4-(4-Deoxy-alpha-D-gluc-4-enuronosyl)-D-galacturonate + Pectate (R02361, EC 4.2.2.2). Catalysed by pectate lyase: 116249678, 116252156, 116252167, 116252726, 116264552, 116264710, 116254664, 116265940, 116266264, 116256236, 116256822, 116267622, 116248151, 116248897.
D-Ribulose 5-phosphate <=> D-Xylulose 5-phosphate (R01529, EC 5.1.3.1). Catalysed by ribulose-phosphate 3-epimerase: 116251549, 116255712.
D-Ribulose <=> D-Ribulose 5-phosphate. ATP + D-Ribulose <=> ADP + D-Ribulose 5-phosphate (R01526, EC 2.7.1.47). Catalysed by D-ribulokinase: 116252513; D-ribulokinase: 116247006.

## Modules complete in this genome
Pectin degradation (M00081)
UDP-GlcA biosynthesis, myo-inositol => GlcA => UDP-GlcA (M00994)
